Methylglyoxal degradation in Acidovorax kalamii

Class: Secondary metabolite metabolism. Proteins placed by automatic annotation (unreviewed entries).

Sub-pathway: (R)-lactate from methylglyoxal
Step 1 of 2: lactoylglutathione lyase (EC 4.4.1.5). Genes: gloA (CBY09_02380, A0A235ERU3)
  (R)-S-lactoylglutathione = methylglyoxal + glutathione [RHEA:19069]
Step 2 of 2: hydroxyacylglutathione hydrolase (EC 3.1.2.6). Genes: gloB (CBY09_07565, A0A235ESW8)
  an S-(2-hydroxyacyl)glutathione + H2O = a 2-hydroxy carboxylate + glutathione + H(+) [RHEA:21864]
